Lysine biosynthesis - Pseudomonas alkylphenolica
KEGG pathway palk00300
Organism: Pseudomonas alkylphenolica (Prokaryotes > Bacteria > other Gammaproteobacteria > Pseudomonas)
The steps and any description are KEGG's general ones. This genome's genes are matched to them by orthology.
Class: Metabolism > Amino acid metabolism

## Lysine biosynthesis, succinyl-DAP pathway, aspartate => lysine (module M00016, complete in this genome)
(1) L-Aspartate => 4-Phospho-L-aspartate. ATP + L-Aspartate <=> ADP + 4-Phospho-L-aspartate (R00480, EC 2.7.2.4). Catalysed by aspartate kinase: PSAKL28_38130.
(2) 4-Phospho-L-aspartate => L-Aspartate 4-semialdehyde. L-Aspartate 4-semialdehyde + Orthophosphate + NADP+ <=> 4-Phospho-L-aspartate + NADPH + H+ (R02291, EC 1.2.1.11). Catalysed by aspartate-semialdehyde dehydrogenase: PSAKL28_15220.
(3) L-Aspartate 4-semialdehyde => (2S,4S)-4-Hydroxy-2,3,4,5-tetrahydrodipicolinate. L-Aspartate 4-semialdehyde + Pyruvate <=> (2S,4S)-4-Hydroxy-2,3,4,5-tetrahydrodipicolinate + H2O (R10147, EC 4.3.3.7). Catalysed by 4-hydroxy-tetrahydrodipicolinate synthase: PSAKL28_40130, PSAKL28_21770.
(4) (2S,4S)-4-Hydroxy-2,3,4,5-tetrahydrodipicolinate => 2,3,4,5-Tetrahydrodipicolinate. 2,3,4,5-Tetrahydrodipicolinate + NAD+ + H2O <=> (2S,4S)-4-Hydroxy-2,3,4,5-tetrahydrodipicolinate + NADH + H+ (R04198, EC 1.17.1.8). Catalysed by 4-hydroxy-tetrahydrodipicolinate reductase: PSAKL28_07190. Alternatively: 2,3,4,5-Tetrahydrodipicolinate + NADP+ + H2O <=> (2S,4S)-4-Hydroxy-2,3,4,5-tetrahydrodipicolinate + NADPH + H+ (R04199, EC 1.17.1.8). Catalysed by 4-hydroxy-tetrahydrodipicolinate reductase: PSAKL28_07190.
(5) 2,3,4,5-Tetrahydrodipicolinate => N-Succinyl-2-L-amino-6-oxoheptanedioate. Succinyl-CoA + 2,3,4,5-Tetrahydrodipicolinate + H2O <=> CoA + N-Succinyl-2-L-amino-6-oxoheptanedioate (R04365, EC 2.3.1.117). Catalysed by 2,3,4,5-tetrahydropyridine-2,6-dicarboxylate N-succinyltransferase: PSAKL28_41170.
(6) N-Succinyl-2-L-amino-6-oxoheptanedioate <=> N-Succinyl-LL-2,6-diaminoheptanedioate. N-Succinyl-LL-2,6-diaminoheptanedioate + 2-Oxoglutarate <=> N-Succinyl-2-L-amino-6-oxoheptanedioate + L-Glutamate (R04475, EC 2.6.1.17). Catalysed by acetylornithine/N-succinyldiaminopimelate aminotransferase: PSAKL28_04070; N-succinyldiaminopimelate aminotransferase: PSAKL28_41130.
(7) N-Succinyl-LL-2,6-diaminoheptanedioate => LL-2,6-Diaminoheptanedioate. N-Succinyl-LL-2,6-diaminoheptanedioate + H2O <=> Succinate + LL-2,6-Diaminoheptanedioate (R02734, EC 3.5.1.18). Catalysed by succinyl-diaminopimelate desuccinylase: PSAKL28_41220.
(8) LL-2,6-Diaminoheptanedioate <=> meso-2,6-Diaminoheptanedioate (R02735, EC 5.1.1.7). Catalysed by diaminopimelate epimerase: PSAKL28_51010.
(9) meso-2,6-Diaminoheptanedioate => L-Lysine. meso-2,6-Diaminoheptanedioate <=> L-Lysine + CO2 (R00451, EC 4.1.1.20). Catalysed by diaminopimelate decarboxylase: PSAKL28_23150, PSAKL28_51000.

## Further reactions
* meso-2,6-Diaminoheptanedioate => UDP-N-acetylmuramoyl-L-alanyl-gamma-D-glutamyl-meso-2,6-diaminopimelate. ATP + UDP-N-acetylmuramoyl-L-alanyl-D-glutamate + meso-2,6-Diaminoheptanedioate <=> ADP + Orthophosphate + UDP-N-acetylmuramoyl-L-alanyl-gamma-D-glutamyl-meso-2,6-diaminopimelate (R02788, EC 6.3.2.13). Catalysed by UDP-N-acetylmuramoyl-L-alanyl-D-glutamate--2,6-diaminopimelate ligase: PSAKL28_09210.
* UDP-N-acetylmuramoyl-L-alanyl-gamma-D-glutamyl-meso-2,6-diaminopimelate => UDP-N-acetylmuramoyl-L-alanyl-D-glutamyl-6-carboxy-L-lysyl-D-alanyl-D-alanine. ATP + UDP-N-acetylmuramoyl-L-alanyl-gamma-D-glutamyl-meso-2,6-diaminopimelate + D-Alanyl-D-alanine <=> ADP + Orthophosphate + UDP-N-acetylmuramoyl-L-alanyl-D-glutamyl-6-carboxy-L-lysyl-D-alanyl-D-alanine (R04617, EC 6.3.2.10). Catalysed by UDP-N-acetylmuramoyl-tripeptide--D-alanyl-D-alanine ligase: PSAKL28_09220.
* L-Homoserine <=> L-Aspartate 4-semialdehyde. L-Homoserine + NAD+ <=> L-Aspartate 4-semialdehyde + NADH + H+ (R01773, EC 1.1.1.3). Catalysed by homoserine dehydrogenase: PSAKL28_41740.
* L-Homoserine <=> L-Aspartate 4-semialdehyde. L-Homoserine + NADP+ <=> L-Aspartate 4-semialdehyde + NADPH + H+ (R01775, EC 1.1.1.3). Catalysed by homoserine dehydrogenase: PSAKL28_41740.

## Modules complete in this genome
* Lysine biosynthesis, succinyl-DAP pathway, aspartate => lysine (M00016)
